MapMan bin: Cell cycle organisation > DNA replication > initiation > replicated DNA checkpoint protein (TopBP1)
Species: Lactuca sativa
Database: MapMan bin assignment (PLAZA 5.0)
Identifier: 13.2.2.4
Parent bin: Cell cycle organisation > DNA replication > initiation

Genes assigned to this bin (1):
- Lsat_1_v5_gn_8_165441
